Pathway: Nicotinate and nicotinamide metabolism - Desulfovibrio ferrophilus
KEGG pathway dfl00760
Organism: Desulfovibrio ferrophilus (Prokaryotes > Bacteria > Thermodesulfobacteriota > Desulfovibrio)
Derived from the reference map by orthology, which does not show that the pathway is active here.
Class: Metabolism > Metabolism of cofactors and vitamins

NAD biosynthesis, aspartate => quinolinate => NAD (module M00115, complete in this genome):
(1) L-Aspartate => Iminoaspartate. L-Aspartate + Oxygen <=> Iminoaspartate + Hydrogen peroxide (R00481, EC 1.4.3.16). Catalysed by L-aspartate oxidase: DFE_1034.
(2) Iminoaspartate => Quinolinate. Quinolinate + 2 H2O + Orthophosphate <=> Iminoaspartate + Glycerone phosphate (R04292, EC 2.5.1.72). Catalysed by quinolinate synthase: DFE_1033.
(3) Quinolinate => Nicotinate D-ribonucleotide. Nicotinate D-ribonucleotide + Diphosphate + CO2 <=> Quinolinate + 5-Phospho-alpha-D-ribose 1-diphosphate (R03348, EC 2.4.2.19). Catalysed by nicotinate-nucleotide pyrophosphorylase (carboxylating): DFE_1032.
(4) Nicotinate D-ribonucleotide <=> Deamino-NAD+. ATP + Nicotinate D-ribonucleotide <=> Diphosphate + Deamino-NAD+ (R03005, EC 2.7.7.18). Catalysed by nicotinate-nucleotide adenylyltransferase: nadD (DFE_0208).
(5) Deamino-NAD+ => NAD+. ATP + Deamino-NAD+ + L-Glutamine + H2O <=> AMP + Diphosphate + NAD+ + L-Glutamate (R00257, EC 6.3.5.1). Catalysed by NAD+ synthase (glutamine-hydrolysing): DFE_1258.

Further reactions:
  (2R,3S)-2,3-Dimethylmalate <=> Propanoate + Pyruvate (R01355, EC 4.1.3.32). Catalysed by 2,3-dimethylmalate lyase: DFE_2439.
  Nicotinate D-ribonucleotide => Nicotinate D-ribonucleoside. Nicotinate D-ribonucleotide + H2O <=> Nicotinate D-ribonucleoside + Orthophosphate (R03346, EC 3.1.3.5). Catalysed by 5'/3'-nucleotidase: DFE_1571, DFE_2195; 5'-nucleotidase / UDP-sugar diphosphatase: DFE_2460.
  Nicotinate D-ribonucleoside <=> Nicotinate. Nicotinate D-ribonucleoside + Orthophosphate <=> Nicotinate + alpha-D-Ribose 1-phosphate + H+ (R02295, EC 2.4.2.1). Catalysed by purine-nucleoside phosphorylase: DFE_1379.
  Deamino-NAD+ => Nicotinate D-ribonucleotide. Deamino-NAD+ + H2O <=> AMP + Nicotinate D-ribonucleotide (R03004, EC 3.6.1.9). Catalysed by nucleoside triphosphate diphosphatase: DFE_2993.
  NAD+ => Nicotinamide D-ribonucleotide. NAD+ + H2O <=> AMP + Nicotinamide D-ribonucleotide (R00103, EC 3.6.1.9). Catalysed by nucleoside triphosphate diphosphatase: DFE_2993.
  Nicotinamide D-ribonucleotide <=> NAD+. ATP + Nicotinamide D-ribonucleotide <=> Diphosphate + NAD+ (R00137, EC 2.7.7.18). Catalysed by nicotinate-nucleotide adenylyltransferase: nadD.
  NAD+ => NADP+. ATP + NAD+ <=> ADP + NADP+ (R00104, EC 2.7.1.23). Catalysed by NAD+ kinase: ppnK (DFE_1175).
  NAD+ => Nicotinamide. NAD+ + Histone N6-acetyl-L-lysine + H2O <=> Nicotinamide + Histone-L-lysine + O-Acetyl-ADP-ribose + H+ (R10633, EC 2.3.1.286). Catalysed by NAD-dependent protein deacetylase/lipoamidase: DFE_1613.
  NAD+ => Nicotinamide. NAD+ + Protein N6-acetyl-L-lysine + H2O <=> Nicotinamide + Protein lysine + O-Acetyl-ADP-ribose + H+ (R10634, EC 2.3.1.286). Catalysed by NAD-dependent protein deacetylase/lipoamidase: DFE_1613.
  NAD+ <=> NADP+. NADPH + NAD+ + H+ <=> NADP+ + NADH + H+ (R13176, EC 7.1.1.1). Catalysed by proton-translocating NAD(P)+ transhydrogenase subunit alpha: pntA (DFE_0320), DFE_0321; proton-translocating NAD(P)+ transhydrogenase subunit beta: pntB (DFE_0319).
  Nicotinamide D-ribonucleotide => Nicotinate D-ribonucleotide. Nicotinamide D-ribonucleotide + H2O <=> Nicotinate D-ribonucleotide + Ammonia (R02322, EC 3.5.1.42). Catalysed by nicotinamide-nucleotide amidase: DFE_2998.
  Nicotinamide D-ribonucleotide => Nicotinamide-beta-riboside. Nicotinamide D-ribonucleotide + H2O <=> Nicotinamide-beta-riboside + Orthophosphate (R02323, EC 3.1.3.5). Catalysed by 5'/3'-nucleotidase: DFE_1571, DFE_2195; 5'-nucleotidase / UDP-sugar diphosphatase: DFE_2460.
  Nicotinamide-beta-riboside <=> Nicotinamide. Nicotinamide-beta-riboside + Orthophosphate <=> Nicotinamide + alpha-D-Ribose 1-phosphate (R02294, EC 2.4.2.1). Catalysed by purine-nucleoside phosphorylase: DFE_1379.

Modules complete in this genome:
  NAD biosynthesis, aspartate => quinolinate => NAD (M00115)
